Organism: Leptomonas pyrrhocoris. Proteins placed by automatic annotation (unreviewed entries).

Sub-pathway: malonyl-CoA from acetyl-CoA
Step 1 of 1: biotin carboxylase (EC 6.3.4.14); acetyl-CoA carboxylase (EC 6.4.1.2). Genes: ABB37_09200 (A0A0M9FRG9)
  N(6)-biotinyl-L-lysyl-[protein] + hydrogencarbonate + ATP = N(6)-carboxybiotinyl-L-lysyl-[protein] + ADP + phosphate + H(+) [RHEA:13501]
  hydrogencarbonate + acetyl-CoA + ATP = malonyl-CoA + ADP + phosphate + H(+) [RHEA:11308]

Pathway: malonyl-CoA biosynthesis (lipid metabolism) in Leptomonas pyrrhocoris.
